Mitophagy - animal - Drosophila yakuba
KEGG pathway dya04137
Organism: Drosophila yakuba (Eukaryotes > Animals > Insects > Diptera)
Projected from a reference pathway through KEGG orthologs, so not all of it need apply to this organism.
Class: Cellular Processes > Transport and catabolism

Interactions and regulation (reference wiring, genes placed by orthology):
Key: -> activation, -| inhibition, => induced expression, =| repressed expression, --- binding, -+- dissociation, ..> indirect effect, -/- lost interaction, ... state change.
Dyak_GE11881 [SMURF] -> the complex of Dyak_RpL40 group (Dyak_RpL40, Dyak_RpS27A, Dyak_GE18939 [RP-S27Ae], Dyak_GE16472 [UBB_C], Dyak_GE18016 [UBB_C]) + Dyak_GE16751 [MFN2] group (Dyak_GE16751 [MFN2], Dyak_GE28754 [MFN2], Dyak_GE10835 [RHOT1], Dyak_GE13900 [FKBP8], Dyak_GE12522 [TOM70]) (ubiquitination)
Dyak_GE16894 [MARCH5]/Dyak_GE17474 [MARCH5]/Dyak_GE25355 [MARCH5] -> the complex of Dyak_RpL40 group + Dyak_GE16751 [MFN2] group (ubiquitination)
the complex of Dyak_GE16766 [PINK1] + Dyak_GE15731 [TOM40]/Dyak_GE20769 [TOM40] + Dyak_GE12522 [TOM70] + Dyak_GE19643 [TOM20]/Dyak_GE23225 [TOM20]/Dyak_GE24674 [TOM20] + Dyak_GE19243 [TOM7] -> Dyak_GE19881 [SIAH1]/Dyak_GE19882 [SIAH1]; Dyak_GE15551 [ARIH1]; Dyak_Atg6
the complex of Dyak_GE16766 [PINK1] + Dyak_GE15731 [TOM40]/Dyak_GE20769 [TOM40] + Dyak_GE12522 [TOM70] + Dyak_GE19643 [TOM20]/Dyak_GE23225 [TOM20]/Dyak_GE24674 [TOM20] + Dyak_GE19243 [TOM7] -> Dyak_GE22356 [PARK2]/Dyak_GE28149 [PARK2] (phosphorylation)
Dyak_GE15551 [ARIH1] -> the complex of Dyak_RpL40 group + Dyak_GE16751 [MFN2] group (ubiquitination)
Dyak_GE19881 [SIAH1]/Dyak_GE19882 [SIAH1] -> the complex of Dyak_RpL40 group + Dyak_GE16751 [MFN2] group (ubiquitination)
Dyak_GE22356 [PARK2]/Dyak_GE28149 [PARK2] -> the complex of Dyak_RpL40 group + Dyak_GE16751 [MFN2] group (ubiquitination)
Dyak_GE22356 [PARK2]/Dyak_GE28149 [PARK2] -| Dyak_GE16751 [MFN2]/Dyak_GE28754 [MFN2]
Dyak_GE16751 [MFN2]/Dyak_GE28754 [MFN2] --- Dyak_GE12326 [OPA1]
Dyak_GE17209 [HUWE1] -> the complex of Dyak_RpL40 group + Dyak_GE16751 [MFN2] group (ubiquitination)
Dyak_GE21396 [MUL1] -> the complex of Dyak_RpL40 group + Dyak_GE16751 [MFN2] group (ubiquitination)
Dyak_GE25711 [USP8] -> Dyak_GE22356 [PARK2]/Dyak_GE28149 [PARK2]
Dyak_GE15685 [USP30] -| Dyak_GE16751 [MFN2] group
Dyak_CkIIalpha group (Dyak_CkIIalpha, Dyak_GE11447 [CSNK2B], Dyak_GE12102 [CSNK2B], Dyak_GE15667 [CSNK2B]) -| Dyak_GE25559 [FUNDC1]/Dyak_GE26263 [FUNDC1] (phosphorylation)
Dyak_GE25559 [FUNDC1]/Dyak_GE26263 [FUNDC1] --- Dyak_GE15373 [GABARAP]/Dyak_GE25252 [GABARAP]
Dyak_GE20600 [SRC] -| Dyak_GE25559 [FUNDC1]/Dyak_GE26263 [FUNDC1] (phosphorylation)
Dyak_GE11458 [PGAM5]/Dyak_GE16503 [PGAM5] -| Dyak_GE25559 [FUNDC1]/Dyak_GE26263 [FUNDC1] (dephosphorylation)
Dyak_GE22394 [BNIP3]/Dyak_GE22740 [BNIP3] --- Dyak_GE15373 [GABARAP]/Dyak_GE25252 [GABARAP]
Dyak_GE25281 [EIF2AK3] -> Dyak_GE15968 [EIF2S1] (phosphorylation)
Dyak_GE15968 [EIF2S1] -> Dyak_GE12912 [ATF4]
Dyak_GE12912 [ATF4] => Dyak_GE22356 [PARK2]/Dyak_GE28149 [PARK2]
Dyak_GE24771 [KRAS]/Dyak_GE21414 [RRAS2] -> Dyak_GE10859 [HIF1A] (indirect effect)
Dyak_GE10859 [HIF1A] => Dyak_GE22394 [BNIP3]/Dyak_GE22740 [BNIP3]
Dyak_GE26274 [JNK] -> Dyak_GE19337 [JUN] (phosphorylation)
Dyak_GE13900 [FKBP8] --- Dyak_GE15373 [GABARAP]/Dyak_GE25252 [GABARAP]
Dyak_GE21396 [MUL1] --- Dyak_GE15373 [GABARAP]/Dyak_GE25252 [GABARAP]
Dyak_GE12268 [SAM50] --- Dyak_GE15373 [GABARAP]/Dyak_GE25252 [GABARAP]
Dyak_GE12002 [PHB2] --- Dyak_GE15373 [GABARAP]/Dyak_GE25252 [GABARAP]
Dyak_GE17171 [MTX]/Dyak_GE22453 [MTX]/Dyak_GE24764 [MTX] --- Dyak_GE15373 [GABARAP]/Dyak_GE25252 [GABARAP]
Dyak_GE21139 [RABGEF1] -> Dyak_GE15124 [RAB5B]
the complex of Dyak_GE18312 [MON1] + Dyak_GE20669 [CCZ1] -> Dyak_GE23436 [RAB7A]
Dyak_GE11291 [FIS1] -> Dyak_GE16659 [TBC1D15]
Dyak_GE16659 [TBC1D15] -> Dyak_GE23436 [RAB7A]

Genes:
Dyak_Atg6 (Dyak_GE10833): Atg6 [K08334]
Dyak_GE10835: uncharacterized protein, isoform A [K07870; EC 3.6.5.-]
Dyak_GE10859: uncharacterized protein, isoform A [K08268]
Dyak_GE11291: uncharacterized protein, isoform B [K17969]
Dyak_RpS27A (Dyak_GE11312): RpS27A [K02977]
Dyak_GE11447: uncharacterized protein [K03115]
Dyak_GE11458: uncharacterized protein [K15637; EC 3.1.3.16]
Dyak_Atg9 (Dyak_GE11779): Atg9 [K17907]
Dyak_GE11881: uncharacterized protein [K04678; EC 2.3.2.26]
Dyak_GE12002: uncharacterized protein, isoform A [K17081]
Dyak_GE12102: uncharacterized protein [K03115]
Dyak_GE12268: uncharacterized protein [K07277]
Dyak_GE12326: uncharacterized protein, isoform C [K17079; EC 3.6.5.5]
Dyak_GE12340: uncharacterized protein [K05410; EC 2.7.11.10]
Dyak_GE12522: uncharacterized protein [K17768]
Dyak_GE12912: uncharacterized protein, isoform A [K04374]
Dyak_GE13900: uncharacterized protein [K09574; EC 5.2.1.8]
Dyak_GE15124: uncharacterized protein, isoform A [K07888]
Dyak_GE15373: uncharacterized protein [K08341]
Dyak_GE15551: uncharacterized protein, isoform A [K11968; EC 2.3.2.31]
Dyak_GE15667: uncharacterized protein, isoform F [K03115]
Dyak_GE15685: uncharacterized protein [K11851; EC 3.4.19.12]
Dyak_GE15731: uncharacterized protein, isoform A [K11518]
Dyak_GE15968: uncharacterized protein [K03237]
Dyak_GE16472: uncharacterized protein [K08770]
Dyak_GE16503: uncharacterized protein, isoform B [K15637; EC 3.1.3.16]
Dyak_GE16659: uncharacterized protein [K20168]
Dyak_GE16751: uncharacterized protein, isoform B [K06030; EC 3.6.5.-]
Dyak_GE16766: uncharacterized protein, isoform A [K05688; EC 2.7.11.1]
Dyak_GE16894: uncharacterized protein [K10660; EC 2.3.2.27]
Dyak_GE17171: uncharacterized protein [K17776]
Dyak_GE17209: uncharacterized protein [K10592; EC 2.3.2.26]
Dyak_GE17474: uncharacterized protein [K10660; EC 2.3.2.27]
Dyak_GE18016: uncharacterized protein, isoform C [K08770]
Dyak_RpL40 (Dyak_GE18276): RpL40 [K02927]
Dyak_GE18312: uncharacterized protein [K20195]
Dyak_GE18939: uncharacterized protein [K02977]
Dyak_GE19243: uncharacterized protein [K17771]
Dyak_GE19324: uncharacterized protein, isoform A [K13525]
Dyak_GE19337: uncharacterized protein [K04448]
Dyak_GE19643: uncharacterized protein [K17770]
Dyak_GE19881: uncharacterized protein [K04506; EC 2.3.2.27]
Dyak_GE19882: uncharacterized protein [K04506; EC 2.3.2.27]
Dyak_GE20600: uncharacterized protein, isoform A [K05704; EC 2.7.10.2]
Dyak_GE20669: uncharacterized protein [K27045]
Dyak_GE20769: uncharacterized protein [K11518]
Dyak_GE21139: uncharacterized protein [K20131]
Dyak_GE21396: uncharacterized protein [K15688; EC 2.3.2.27]
Dyak_GE21414: uncharacterized protein [K07830]
Dyak_GE22356: uncharacterized protein, isoform B [K04556; EC 2.3.2.31]
Dyak_GE22394: uncharacterized protein, isoform A [K15464]
Dyak_GE22453: uncharacterized protein, isoform B [K17776]
Dyak_CkIIalpha (Dyak_GE22657): casein kinase II alpha subunit, isoform C [K03097; EC 2.7.11.1]
Dyak_GE22740: uncharacterized protein, isoform A [K15464]
Dyak_GE23225: uncharacterized protein [K17770]
Dyak_GE23436: uncharacterized protein [K07897; EC 3.6.5.2]
Dyak_GE24216: uncharacterized protein, isoform C [K09408]
Dyak_GE24674: uncharacterized protein [K17770]
Dyak_GE24764: uncharacterized protein, isoform A [K17776]
Dyak_GE24771: uncharacterized protein [K07827]
Dyak_GE25252: uncharacterized protein [K08341]
Dyak_GE25281: uncharacterized protein [K08860; EC 2.7.11.1]
Dyak_GE25355: uncharacterized protein, isoform A [K10660; EC 2.3.2.27]
Dyak_GE25559: uncharacterized protein, isoform B [K17986]
Dyak_GE25711: uncharacterized protein, isoform A [K11839; EC 3.4.19.12]
Dyak_GE26263: uncharacterized protein [K17986]
Dyak_GE26274: uncharacterized protein [K04440; EC 2.7.11.24]
Dyak_GE28149: uncharacterized protein [K04556; EC 2.3.2.31]
Dyak_GE28754: uncharacterized protein [K06030; EC 3.6.5.-]
